Glutathione biosynthesis in Phoenix dactylifera

Class: Sulfur metabolism. Proteins placed by automatic annotation (unreviewed entries).

Sub-pathway: glutathione from L-cysteine and L-glutamate
Step 1 of 2: glutamate--cysteine ligase (EC 6.3.2.2). Genes: LOC103709427 (A0A8B7C6T0), LOC103706699 (A0A8B9AQ95)
  L-cysteine + L-glutamate + ATP = gamma-L-glutamyl-L-cysteine + ADP + phosphate + H(+) [RHEA:13285]
Step 2 of 2: glutathione synthase (EC 6.3.2.3). Genes: LOC103709906 (A0A8B7C7Z2), LOC103723002 (A0A8B7D2S8)
  gamma-L-glutamyl-L-cysteine + glycine + ATP = glutathione + ADP + phosphate + H(+) [RHEA:13557]
